A KEGG organism pathway
Organism: Tenuifilum thalassicum (Prokaryotes > Bacteria > Bacteroidota > Tenuifilum)
The steps and any description are KEGG's general ones. This genome's genes are matched to them by orthology.

## Genes
* rpoB (FHG85_04445): DNA-directed RNA polymerase subunit beta [K03043; EC 2.7.7.6]
* rpoC (FHG85_04450): DNA-directed RNA polymerase subunit beta' [K03046; EC 2.7.7.6]
* FHG85_11295: DNA-directed RNA polymerase subunit alpha [K03040; EC 2.7.7.6]

Name of this pathway: RNA polymerase - Tenuifilum thalassicum
KEGG pathway ttz03020
Class: Genetic Information Processing > Transcription
